Vesicle trafficking > multi-pathway trafficking regulation > clathrin coated vesicle (CCV) machinery > AP-2 cargo adaptor complex
Zea mays, MapMan bin assignment (MapMan store resource 537)

Identifier: 22.5.1.3
Parent bin: Vesicle trafficking > multi-pathway trafficking regulation > clathrin coated vesicle (CCV) machinery
Child terms with annotated genes: Vesicle trafficking > multi-pathway trafficking regulation > clathrin coated vesicle (CCV) machinery > AP-2 cargo adaptor complex > large subunit alpha (AP2A) (2); Vesicle trafficking > multi-pathway trafficking regulation > clathrin coated vesicle (CCV) machinery > AP-2 cargo adaptor complex > large subunit beta (AP1/2B) (2); Vesicle trafficking > multi-pathway trafficking regulation > clathrin coated vesicle (CCV) machinery > AP-2 cargo adaptor complex > small subunit sigma (AP2S) (2)

Vesicle trafficking > multi-pathway trafficking regulation > clathrin coated vesicle (CCV) machinery > AP-2 cargo adaptor complex > large subunit alpha (AP2A) (2):
LOC100384187, LOC100280063

Vesicle trafficking > multi-pathway trafficking regulation > clathrin coated vesicle (CCV) machinery > AP-2 cargo adaptor complex > large subunit beta (AP1/2B) (2):
- LOC103634981 (beta-adaptin-like protein C)
- LOC103639126 (beta-adaptin-like protein C)

Vesicle trafficking > multi-pathway trafficking regulation > clathrin coated vesicle (CCV) machinery > AP-2 cargo adaptor complex > small subunit sigma (AP2S) (2):
- AP-17 (AP-2 complex subunit sigma)
- LOC103650611 (AP-2 complex subunit sigma-like)
